Organism: Taylorella asinigenitalis MCE3. Proteins placed by automatic annotation (unreviewed entries).

Sub-pathway: D-alanine from L-alanine
Step 1 of 1: alanine racemase (EC 5.1.1.1). Genes: TASI_0967 (G4QBA7)
  L-alanine = D-alanine [RHEA:20249]

Pathway: D-alanine biosynthesis (amino-acid biosynthesis) in Taylorella asinigenitalis MCE3.
